Coenzyme metabolism > thiamine pyrophosphate biosynthesis > thiazole biosynthesis
Actinidia chinensis, MapMan bin assignment (PLAZA 5.0)

Identifier: 7.2.2
Parent bin: Coenzyme metabolism > thiamine pyrophosphate biosynthesis
Child terms with annotated genes: Coenzyme metabolism > thiamine pyrophosphate biosynthesis > thiazole biosynthesis > biosynthetic protein (Thi4) (2); Coenzyme metabolism > thiamine pyrophosphate biosynthesis > thiazole biosynthesis > hydoxyethylthiazole kinase (1)

Coenzyme metabolism > thiamine pyrophosphate biosynthesis > thiazole biosynthesis > biosynthetic protein (Thi4) (2):
Actinidia09924, Actinidia35322

Coenzyme metabolism > thiamine pyrophosphate biosynthesis > thiazole biosynthesis > hydoxyethylthiazole kinase (1):
- Actinidia25088
